Streptomyces gilvosporeus F607
==============================

Carbohydrate-active enzymes of this genome, by CAZy family (locus or protein name [GenBank protein]).
Taxonomy ID: 553510
Lineage: cellular organisms; Bacteria; Bacillati; Actinomycetota; Actinomycetes; Kitasatosporales; Streptomycetaceae; Streptomyces
Glycoside Hydrolases (GH) in 84 proteins; GlycosylTransferases (GT) in 69 proteins; Polysaccharide Lyases (PL) in 2 proteins; Carbohydrate Esterases (CE) in 8 proteins; Auxiliary Activitys (AA) in 3 proteins; Carbohydrate-Binding Modules (CBM) in 18 proteins

GH1 (1): B1H19_14640 [ARF55262.1]
GH2 (1): B1H19_35070 [ARF58718.1]
GH3 (3): B1H19_27040 [ARF57343.1]; B1H19_15560 [ARF55416.1]; B1H19_14130 [ARF55184.1]
GH4 (2): B1H19_15255 [ARF59472.1]; B1H19_14690 [ARF55270.1]
GH5 (2): B1H19_05605 [ARF53723.1]; B1H19_36315 [ARF58923.1]
GH13 (7): B1H19_13075 [ARF55014.1]; B1H19_13050 [ARF55011.1]; B1H19_30885 [ARF58014.1]; B1H19_32550 [ARF58285.1]; B1H19_27835 [ARF57492.1]; B1H19_27830 [ARF57491.1]; B1H19_35195 [ARF58738.1]
GH15 (4): B1H19_11270 [ARF54709.1]; B1H19_03865 (fragment) [ARF59223.1]; B1H19_37255 [ARF59081.1]; B1H19_10890 [ARF54643.1]
GH16 (1): B1H19_10900 [ARF54645.1]
GH18 (7): B1H19_36175 [ARF58899.1]; B1H19_02715 [ARF53223.1]; B1H19_15700 [ARF59484.1]; B1H19_34900 [ARF58686.1]; B1H19_00325 [ARF52853.1]; B1H19_04855 [ARF59239.1]; B1H19_26070 [ARF59713.1]
GH18+CBM5 (1): B1H19_06465 [ARF53869.1]
GH20 (3): B1H19_25455 [ARF57070.1]; B1H19_16300 [ARF55531.1]; B1H19_15650 [ARF55432.1]
GH23 (1): B1H19_23865 [ARF56799.1]
GH25 (5): B1H19_27910 [ARF57506.1]; B1H19_37490 [ARF59120.1]; B1H19_01520 [ARF53037.1]; B1H19_27315 [ARF57395.1]; B1H19_36345 [ARF58928.1]
GH27 (2): B1H19_08630 [ARF54252.1]; B1H19_08025 [ARF54150.1]
GH30 (1): B1H19_34690 [ARF59888.1]
GH31 (1): B1H19_07735 [ARF54096.1]
GH33 (3): B1H19_08245 [ARF59300.1]; B1H19_32765 [ARF58324.1]; B1H19_13200 [ARF59408.1]
GH35 (1): B1H19_05645 [ARF59247.1]
GH38 (1): B1H19_36305 [ARF58922.1]
GH42 (1): B1H19_17295 [ARF55699.1]
GH46 (1): B1H19_31965 [ARF58186.1]
GH51 (1): B1H19_33820 [ARF58507.1]
GH55 (1): B1H19_04850 [ARF53593.1]
GH64 (1): B1H19_10895 [ARF54644.1]
GH65 (2): B1H19_03760 [ARF53400.1]; B1H19_06970 [ARF53961.1]
GH65+CBM32 (1): B1H19_15575 [ARF55418.1]
GH77 (1): B1H19_15205 [ARF55357.1]
GH84+CBM32 (1): B1H19_15215 [ARF55359.1]
GH89+CBM108 (1): B1H19_12970 [ARF55000.1]
GH92 (2): B1H19_30440 [ARF57938.1]; B1H19_34820 [ARF58671.1]
GH101 (1): B1H19_11975 [ARF54833.1]
GH109 (1): B1H19_35190 [ARF58737.1]
GH154 (1): B1H19_18270 [ARF55870.1]
GH171 (1): B1H19_10480 [ARF54574.1]
GH176 (1): B1H19_29705 [ARF59777.1]
GH178 (1): B1H19_13430 [ARF55076.1]
GH183 (1): B1H19_36545 [ARF58959.1]
GH184 (1): B1H19_26570 [ARF57258.1]
GHnc (7): B1H19_06710 [ARF53913.1]; B1H19_10795 [ARF54627.1]; B1H19_26145 [ARF57184.1]; B1H19_26755 [ARF57293.1]; B1H19_11120 [ARF54681.1]; B1H19_36360 [ARF58930.1]; B1H19_36350 [ARF59920.1]
GHnc+CBM50 (4): B1H19_34730 [ARF59890.1]; B1H19_21310 [ARF56375.1]; B1H19_17125 [ARF55672.1]; B1H19_17120 [ARF55671.1]
GT1 (9): B1H19_08200 [ARF54181.1]; B1H19_30755 [ARF57990.1]; B1H19_02825 (fragment) [ARF53238.1]; B1H19_17540 [ARF55741.1]; B1H19_01360 [ARF53013.1]; B1H19_30740 [ARF57988.1]; B1H19_18725 [ARF55948.1]; B1H19_05000 [ARF53620.1]; B1H19_02020 [ARF53117.1]
GT2 (18): B1H19_03845 [ARF53413.1]; B1H19_31685 [ARF59824.1]; B1H19_25570 [ARF57092.1]; B1H19_22680 [ARF59633.1]; B1H19_16490 [ARF55565.1]; B1H19_16515 [ARF55569.1]; B1H19_08475 [ARF54224.1]; B1H19_16475 [ARF55562.1]; B1H19_36220 [ARF58908.1]; B1H19_16500 [ARF55566.1]; B1H19_02515 [ARF53193.1]; B1H19_16480 [ARF55563.1]; B1H19_22110 [ARF56506.1]; B1H19_04740 [ARF53577.1]; B1H19_16790 [ARF55613.1]; B1H19_04555 [ARF53542.1]; B1H19_06450 [ARF53866.1]; B1H19_17065 [ARF55661.1]
GT4 (19): B1H19_07890 [ARF54125.1]; B1H19_17070 [ARF55662.1]; B1H19_02495 [ARF53190.1]; B1H19_07895 [ARF54126.1]; B1H19_04480 [ARF53527.1]; B1H19_33280 [ARF58413.1]; B1H19_24250 [ARF56868.1]; B1H19_14185 [ARF55194.1]; B1H19_10790 [ARF54626.1]; B1H19_04520 [ARF53535.1]; B1H19_10925 [ARF54649.1]; B1H19_07385 [ARF54035.1]; B1H19_02965 [ARF53262.1]; B1H19_09585 [ARF54424.1]; B1H19_26740 [ARF57290.1]; B1H19_27915 [ARF57507.1]; B1H19_15730 [ARF55443.1]; B1H19_13440 [ARF55078.1]; B1H19_12585 [ARF54934.1]
GT20 (1): B1H19_24460 [ARF56904.1]
GT28 (3): B1H19_12335 [ARF54893.1]; B1H19_27715 [ARF57471.1]; B1H19_00830 [ARF59154.1]
GT39 (1): B1H19_17395 [ARF55714.1]
GT51 (5): B1H19_04285 [ARF53489.1]; B1H19_22915 [ARF56637.1]; B1H19_26205 [ARF57195.1]; B1H19_21495 [ARF56407.1]; B1H19_26995 [ARF57334.1]
GT81 (1): B1H19_24465 [ARF56905.1]
GT87 (3): B1H19_02500 (fragment) [ARF53191.1]; B1H19_14855 [ARF55297.1]; B1H19_24605 (fragment) [ARF59673.1]
GT119 (5): B1H19_12340 [ARF54894.1]; B1H19_14970 [ARF55319.1]; B1H19_18295 [ARF55875.1]; B1H19_21250 [ARF56364.1]; B1H19_27405 [ARF57412.1]
GTnc (3): B1H19_34380 [ARF58602.1]; B1H19_16720 [ARF55603.1]; B1H19_22210 [ARF56525.1]
PL8 (1): B1H19_28315 [ARF57580.1]
PL12 (1): B1H19_04505 [ARF53532.1]
CE4 (4): B1H19_00835 [ARF52933.1]; B1H19_00375 [ARF52860.1]; B1H19_34065 [ARF58551.1]; B1H19_20800 [ARF56294.1]
CE4+GT2 (1): B1H19_04280 [ARF53488.1]
CE9 (1): B1H19_24435 [ARF56899.1]
CE14 (2): B1H19_26495 [ARF57245.1]; B1H19_25960 [ARF57155.1]
AA10 (3): B1H19_10660 [ARF54602.1]; B1H19_35905 [ARF58855.1]; B1H19_15870 [ARF55465.1]
CBM13 (2): B1H19_20340 [ARF56218.1]; B1H19_03955 [ARF53430.1]
CBM35 (1): B1H19_24425 [ARF56897.1]
CBM48+GH13 (5): B1H19_27860 [ARF57497.1]; B1H19_30895 [ARF58016.1]; B1H19_30870 [ARF58011.1]; B1H19_13020 [ARF55006.1]; B1H19_27820 [ARF57489.1]
CBM50 (1): B1H19_13660 [ARF55110.1]
CBMnc (1): B1H19_03975 [ARF59226.1]